UMP biosynthesis via salvage pathway in Colwellia psychrerythraea 34H

Class: Pyrimidine metabolism. Proteins placed by automatic annotation (unreviewed entries).

Sub-pathway: UMP from uridine
Step 1 of 1: uridine/cytidine kinase (EC 2.7.1.48). Genes: udk (CPS_1974, Q483R2)
  uridine + ATP = UMP + ADP + H(+) [RHEA:16825]
  cytidine + ATP = CMP + ADP + H(+) [RHEA:24674]
